Glutathione metabolism in Halobacillus faecis

Class: Sulfur metabolism. Proteins placed by automatic annotation (unreviewed entries).

Member: glutathione gamma-glutamate hydrolase (EC 3.4.19.13); gamma-glutamyltransferase (EC 2.3.2.2). Genes: ggt (HFA01_28970, A0A511WU27)
  an S-substituted glutathione + H2O = an S-substituted L-cysteinylglycine + L-glutamate [RHEA:59468]
  glutathione + H2O = L-cysteinylglycine + L-glutamate [RHEA:28807]
  an N-terminal (5-L-glutamyl)-[peptide] + an alpha-amino acid = 5-L-glutamyl amino acid + an N-terminal L-alpha-aminoacyl-[peptide] [RHEA:23904]
